Organism: Acetanaerobacterium elongatum. Proteins placed by automatic annotation (unreviewed entries).

Member: acyl phosphate:glycerol-3-phosphate acyltransferase (EC 2.3.1.275). Genes: plsY (SAMN05192585_10729, A0A1G9WXT8)
  an acyl phosphate + sn-glycerol 3-phosphate = a 1-acyl-sn-glycero-3-phosphate + phosphate [RHEA:34075]
Member: phosphate acyltransferase (EC 2.3.1.274). Genes: plsX (SAMN05192585_12918, A0A1H0DLB1)
  a fatty acyl-[ACP] + phosphate = an acyl phosphate + holo-[ACP] [RHEA:42292]

Pathway: phospholipid metabolism (lipid metabolism) in Acetanaerobacterium elongatum.
